Fatty Acid Degradation in Pusillimonas noertemannii BS8
Subsystem of EMBL GEMs Pusillimonas noertemannii BS8, a genome-scale metabolic model of Pusillimonas noertemannii BS8. It holds 3 reactions and 5 genes.
The model file names no subsystems; reactions are grouped by the subsystem or pathway that their identifiers have in BiGG, VMH, KEGG or MetaCyc, so a group may be only a fragment of its pathway.

- Crotonoyl-CoA + H+ + NADH => Butanoyl-CoA + NAD+ in the cytosol. Acyl-CoA dehydrogenase (butanoyl-CoA) (EC 1.3.99.2), encoded by WP_017524149.1 or WP_017524585.1.
- H+ + Trans-Hex-2-enoyl-CoA + NADH => Hexanoyl-CoA (n-C6:0CoA) + NAD+ in the cytosol. Acyl-CoA dehydrogenase (hexanoyl-CoA) (EC 1.3.1.44), encoded by WP_017524149.1 or WP_017524585.1 or WP_017524722.1.
- ATP + CoA + Tetradecanoate (n-C14:0) => AMP + Diphosphate + Tetradecanoyl-CoA (n-C14:0CoA) in the cytosol. Fatty acid  CoA ligase  tetradecanoate, encoded by WP_017524697.1 or WP_017524843.1.